One subsystem of AGORA2 Mageeibacillus indolicus 0009 5, a genome-scale metabolic model of Mageeibacillus indolicus 0009 5, version 2.01: 3 reactions and 1 gene.
Reactions are grouped by the subsystem they have in other AGORA2 strains.

- 4-Aminobutanal + Water + Nicotinamide adenine dinucleotide -> 4-Aminobutanoate + 2 proton + Nicotinamide adenine dinucleotide - reduced in the cytoplasm. Aminobutyraldehyde Dehydrogenase (EC 1.2.1.-, 1.2.1.19, 1.2.1.3), encoded by HMPREF1632_RS06995.
- 4-Aminobutanal + Water + Nicotinamide adenine dinucleotide phosphate <-> 4-Aminobutanoate + 2 proton + Nicotinamide adenine dinucleotide phosphate - reduced in the cytoplasm. 4-Aminobutyraldehyde:nad[c]+ oxidoreductase (EC 1.2.1.3), encoded by HMPREF1632_RS06995.
- beta-Aminopropion aldehyde + Water + Nicotinamide adenine dinucleotide -> beta-alanine + 2 proton + Nicotinamide adenine dinucleotide - reduced in the cytoplasm. Beta-Aminopropion Aldehyde:NAD+ Oxidoreductase, encoded by HMPREF1632_RS06995.

Subsystem: Beta-alanine metabolism